# RNA degradation - Mustela putorius furo (domestic ferret)
KEGG pathway mpuf03018
Organism: Mustela putorius furo (domestic ferret) (Eukaryotes > Animals > Mammals > Carnivora)
The steps and any description are KEGG's general ones. This genome's genes are matched to them by orthology.
Class: Genetic Information Processing > Folding, sorting and degradation

Interactions and regulation (reference wiring, genes placed by orthology):
  PAN2 binds PAN3.
  PABPC1L group (PABPC1L, PABPC5, PABPC4, PABPC4L, PABPC1, PABPC1L2B, 101689633 [PABPC]) binds BTG3 group (BTG3, TOB2, BTG1, BTG4, BTG2, TOB1, 101683785 [TOB]).
  PABPC1L group activates PAN3 by binding.
  PABPC1L group activates CNOT7/CNOT8.

Genes:
  PFKP (101675626): ATP-dependent 6-phosphofructokinase, platelet type isoform X1 [K00850; EC 2.7.1.11]
  PFKL (101685727): ATP-dependent 6-phosphofructokinase, liver type [K00850; EC 2.7.1.11]
  PFKM (101688513): ATP-dependent 6-phosphofructokinase, muscle type isoform X1 [K00850; EC 2.7.1.11]
  PNPT1 (101673772): polyribonucleotide nucleotidyltransferase 1, mitochondrial [K00962; EC 2.7.7.8]
  PNLDC1 (101676171): poly(A)-specific ribonuclease PARN-like domain-containing protein 1 isoform X1 [K01148; EC 3.1.13.4]
  PARN (101682567): poly(A)-specific ribonuclease PARN isoform X1 [K01148; EC 3.1.13.4]
  ENO3 (101674624): beta-enolase isoform X1 [K01689; EC 4.2.1.11]
  ENO2 (101679228): gamma-enolase [K01689; EC 4.2.1.11]
  ENO1 (101680330): alpha-enolase isoform X1 [K01689; EC 4.2.1.11]
  TENT4B (101683522): non-canonical poly(A) RNA polymerase PAPD5 isoform X1 [K03514; EC 2.7.7.19]
  TENT4A (101685466): non-canonical poly(A) RNA polymerase PAPD7 isoform X2 [K03514; EC 2.7.7.19]
  EXOSC9 (101676875): exosome complex component RRP45 [K03678]
  EXOSC2 (101690184): exosome complex component RRP4 [K03679]
  HSPA9 (101674769): molecular chaperone DnaK [K04043]
  HSPD1 (101684214): 60 kDa heat shock protein, mitochondrial [K04077; EC 5.6.1.7]
  EXOSC1 (101671316): exosome complex component CSL4 [K07573]
  CNOT4 (101692095): CCR4-NOT transcription complex subunit 4 isoform X1 [K10643; EC 2.3.2.27]
  EXOSC4 (101675105): exosome complex component RRP41 [K11600]
  PAN2 (101688927): PAB-dependent poly(A)-specific ribonuclease subunit PAN2 isoform X3 [K12571; EC 3.1.13.4]
  PAN3 (101689597): PAB-dependent poly(A)-specific ribonuclease subunit 3 [K12572]
  CNOT3 (101676414): CCR4-NOT transcription complex subunit 3 [K12580]
  CNOT7 (101670228): CCR4-NOT transcription complex subunit 7/8 [K12581]
  CNOT8 (101686113): CCR4-NOT transcription complex subunit 7/8 [K12581]
  DCPS (101671617): m7GpppX diphosphatase [K12584; EC 3.6.1.59]
  101692260: m7GpppX diphosphatase-like [K12584; EC 3.6.1.59]
  DIS3 (101678653): exosome complex exonuclease DIS3/RRP44 [K12585; EC 3.1.13.-]
  EXOSC8 (101675177): exosome complex component RRP43 [K12586]
  EXOSC7 (101673510): exosome complex component RRP42 [K12589]
  EXOSC5 (101692902): exosome complex component RRP46 [K12590]
  EXOSC10 (101676749): exosome complex exonuclease RRP6 [K12591; EC 3.1.13.-]
  C1D (101687744): exosome complex protein LRP1 [K12592]
  MPHOSPH6 (101693749): M-phase phosphoprotein 6, animal type [K12593]
  ZCCHC7 (101672296): protein AIR1/2 [K12597]
  MTREX (101670395): superkiller viralicidic activity 2-like 2 [K12598; EC 5.6.2.6]
  SKIC2 (101691332): helicase SKI2W isoform X1 [K12599; EC 5.6.2.6]
  SKIC3 (101673054): superkiller protein 3 [K12600]
  SKIC8 (101689820): WD repeat-containing protein 61 [K12602]
  CNOT6 (101675228): CCR4-NOT transcription complex subunit 6 isoform X1 [K12603; EC 3.1.13.4]
  CNOT6L (101690194): CCR4-NOT transcription complex subunit 6-like [K12603; EC 3.1.13.4]
  CNOT1 (101674560): CCR4-NOT transcription complex subunit 1 [K12604]
  CNOT2 (101685085): CCR4-NOT transcription complex subunit 2 [K12605]
  CNOT9 (101685919): CCR4-NOT transcription complex subunit 9 [K12606]
  CNOT10 (101682274): CCR4-NOT transcription complex subunit 10 [K12607]
  DCP1A (101692943): mRNA-decapping enzyme 1A [K12610; EC 3.-.-.-]
  DCP1B (101681786): mRNA-decapping enzyme 1B [K12611; EC 3.-.-.-]
  DCP2 (101690387): m7GpppN-mRNA hydrolase [K12613; EC 3.6.1.62]
  DDX6 (101682079): probable ATP-dependent RNA helicase DDX6 [K12614; EC 5.6.2.7]
  EDC3 (101674430): enhancer of mRNA-decapping protein 3 [K12615]
  EDC4 (101690790): enhancer of mRNA-decapping protein 4 [K12616]
  PATL1 (101679045): DNA topoisomerase 2-associated protein PAT1 [K12617]
  XRN1 (101672132): 5'-3' exoribonuclease 1 isoform X1 [K12618; EC 3.1.13.-]
  XRN2 (101682883): 5'-3' exoribonuclease 2 [K12619; EC 3.1.13.-]
  LSM1 (101693768): U6 snRNA-associated Sm-like protein LSm1 [K12620]
  LSM2 (101671247): U6 snRNA-associated Sm-like protein LSm2 [K12621]
  LSM3 (101676925): U6 snRNA-associated Sm-like protein LSm3 [K12622]
  LSM4 (101677506): U6 snRNA-associated Sm-like protein LSm4 [K12623]
  LSM5 (101691809): U6 snRNA-associated Sm-like protein LSm5 [K12624]
  LSM6 (101683577): U6 snRNA-associated Sm-like protein LSm6 [K12625]
  LSM7 (101672427): U6 snRNA-associated Sm-like protein LSm7 [K12626]
  LSM8 (101671460): U6 snRNA-associated Sm-like protein LSm8 [K12627]
  PABPC1L (101670094): polyadenylate-binding protein [K13126]
  PABPC5 (101672351): polyadenylate-binding protein [K13126]
  PABPC4 (101679508): polyadenylate-binding protein [K13126]
  PABPC4L (101680847): polyadenylate-binding protein [K13126]
  PABPC1 (101688338): polyadenylate-binding protein [K13126]
  101689633: polyadenylate-binding protein [K13126]
  PABPC1L2B (101689929): polyadenylate-binding protein [K13126]
  DHX36 (101670232): ATP-dependent RNA helicase DHX36 isoform X1 [K14442; EC 5.6.2.6]
  BTG3 (101676874): protein Tob/BTG [K14443]
  TOB2 (101681590): protein Tob/BTG [K14443]
  BTG1 (101683341): protein Tob/BTG [K14443]
  101683785: protein Tob/BTG [K14443]
  BTG4 (101685961): protein Tob/BTG [K14443]
  BTG2 (101686192): protein Tob/BTG [K14443]
  TOB1 (101693880): protein Tob/BTG [K14443]
  NUDT16 (101683106): U8 snoRNA-decapping enzyme [K16855; EC 3.6.1.62, 3.6.1.64]
  DIS3L (101682127): DIS3-like exonuclease 1 [K18681; EC 3.1.13.-]
